One subsystem of EMBL GEMs Mycobacterium senuense DSM 44999, a genome-scale metabolic model of Mycobacterium senuense DSM 44999: 5 reactions and 7 genes.
The model file names no subsystems; reactions are grouped by the subsystem or pathway that their identifiers have in BiGG, VMH, KEGG or MetaCyc, so a group may be only a fragment of its pathway.

reaction | equation | compartment | EC | gene rule | PMID
FRD5 | Fumarate + Menaquinol 6 => Succinate + Menaquinone 6 | cytosol | 1.3.99.1 | - | -
2-oxoglutarate synthase (rev) | 2-Oxoglutarate + CoA + H+ + Oxidized ferredoxin => CO2 + Succinyl-CoA + Reduced ferredoxin | cytosol | 1.2.7.3 | - | -
Pyruvate carboxylase | ATP + Bicarbonate + Pyruvate => ADP + H+ + Oxaloacetate + Phosphate | cytosol | 6.4.1.1 | WP_085081772.1 or WP_085086331.1 or WP_085086573.1 or WP_085086701.1 | -
Pyruvate dehydrogenase (dihydrolipoamide dehydrogenase) reversible | NAD+ + Dihydrolipoamide => H+ + NADH + Lipoamide | cytosol | 1.8.1.4 | WP_085088576.1 or (WP_085081641.1 and WP_085087637.1) | -
Oxoglutarate dehydrogenase (lipoamide) | 2-Oxoglutarate + H+ + Lipoamide <=> CO2 + S Succinyldihydrolipoamide | cytosol | 1.2.4.2 | - | -

Subsystem: TCA cycle